sulfur dioxygenase (RE56416p, CG30022;CG30023, UniProt Q86PD3)

Organism: Drosophila melanogaster

Reactions catalysed:
S-Sulfanylglutathione + Oxygen + Water => Sulfite + Glutathione